Target: Kif16b
Organism: Rattus norvegicus (translated from human by orthology)
Evidence: text mining, prediction, high-throughput screens or automatic expansion of pathway diagrams; not curated as such by hand
Identifier: D3ZFN9

Text-mined or predicted regulation:
Transcription factors without a cited paper, each regulates transcription of Kif16b: A0A8I5ZMQ8 [ARACNe-GTEx, PAZAR, DoRothEA confidence D]; A0A8I6AKC1, A6HC66, A6K7B1, Cdx2, Esrra, Maff, Ncoa3, Ovol2, Pax8, Tfap2a [ReMap, DoRothEA confidence D]; Esr1, Ets1, Fos, Foxa1, Gata3, Hnf4a, Mitf, Spi1 [PAZAR, DoRothEA confidence D]; Tfap2c [PAZAR, ReMap, DoRothEA confidence B]